# Lipid metabolism > lipid A biosynthesis > lipid-A-disaccharide synthase (LpxB)

Organism: Coffea canephora
Source: MapMan bin assignment (PLAZA 5.0)

Genes assigned to this bin (1):
- Cc05_g03680

Identifier: 5.6.4
Parent bin: Lipid metabolism > lipid A biosynthesis
